# Penicillin and cephalosporin biosynthesis - Streptomyces tubercidicus
KEGG pathway stud00311
Organism: Streptomyces tubercidicus (Prokaryotes > Bacteria > Actinomycetota > Streptomyces)
Derived from the reference map by orthology, which does not show that the pathway is active here.
Class: Metabolism > Biosynthesis of other secondary metabolites

Reactions:
- Cephalosporin C => Deacetylcephalosporin C. Cephalosporin C + H2O <=> Deacetylcephalosporin C + Acetate (R03062, EC 3.1.1.41). Catalysed by cephalosporin-C deacetylase: STRTU_000871.
- Cephalosporin C => (7R)-7-(5-Carboxy-5-oxopentanoyl)aminocephalosporinate. Cephalosporin C + H2O + Oxygen <=> (7R)-7-(5-Carboxy-5-oxopentanoyl)aminocephalosporinate + Ammonia + Hydrogen peroxide (R07400, EC 1.4.3.3). Catalysed by D-amino-acid oxidase: STRTU_001046.
- Penicillin => 6-Aminopenicillanate. Penicillin + H2O <=> Carboxylate + 6-Aminopenicillanate (R02170, EC 3.5.1.11). Catalysed by penicillin G amidase: STRTU_004179.
- Penicillin => Penicilloic acid. Penicillin + H2O <=> Penicilloic acid (R06363, EC 3.5.2.6). Catalysed by beta-lactamase class A: STRTU_001496, bla (STRTU_001498).
